RNA biosynthesis > transcriptional regulation > transcription factor (VOZ)
Oryza sativa ssp. indica, MapMan bin assignment (PLAZA 5.0)

Identifier: 15.5.34
Parent bin: RNA biosynthesis > transcriptional regulation

Genes assigned to this bin (2):
- OsR498G0102009000.01
- OsR498G0511181500.01
